One subsystem of EMBL GEMs Azohydromonas australica DSM 1124, a genome-scale metabolic model of Azohydromonas australica DSM 1124: 13 reactions and 14 genes.
The model file names no subsystems; reactions are grouped by the subsystem or pathway that their identifiers have in BiGG, VMH, KEGG or MetaCyc, so a group may be only a fragment of its pathway.

1. Glycolaldehyde dehydrogenase, EC 1.2.1.21
   Glycolaldehyde + H2O + NAD+ -> Glycolate + 2 H+ + NADH  (cytosol)
   Genes: WP_028999950.1

2. 2-amino-4-hydroxy-6-hydroxymethyldihydropteridine diphosphokinase
   ATP + 2 Amino 4 hydroxy 6 hydroxymethyl 7 8 dihydropteridine -> AMP + H+ + 2 Amino 4 hydroxy 6 hydroxymethyl 7 8 dihydropteridine diphosphate  (cytosol)
   Genes: WP_028999322.1

3. Dihydropteroate synthase, EC 2.5.1.15
   4-Aminobenzoate + 2 Amino 4 hydroxy 6 hydroxymethyl 7 8 dihydropteridine diphosphate -> Dihydropteroate + Diphosphate  (cytosol)
   Genes: WP_029000412.1

4. Dihydrofolate reductase
   7,8-Dihydrofolate + NADP+ <-> NADPH + Folate  (cytosol)
   Genes: WP_029000276.1

5. Folate reductase, EC 1.5.1.3
   NADPH + Folate -> 7,8-Dihydrofolate + NADP+  (cytosol)
   Genes: WP_029000276.1

6. Aminomethyltransferase, EC 2.1.2.10
   5-Formyltetrahydrofolate + H+ -> H2O + 5,10-Methenyltetrahydrofolate  (cytosol)
   Genes: WP_051242376.1

7. Methenyltetrahydrofolate cyclohydrolase, EC 3.5.4.9
   H2O + 5,10-Methenyltetrahydrofolate <-> 10-Formyltetrahydrofolate + H+  (cytosol)
   Genes: WP_028998008.1

8. Formyltetrahydrofolate deformylase, EC 3.5.1.10
   10-Formyltetrahydrofolate + H2O -> Formate + H+ + 5,6,7,8-Tetrahydrofolate  (cytosol)
   Genes: WP_029001509.1

9. Glycine Cleavage System, EC 2.1.2.10
   Glycine + NAD+ + 5,6,7,8-Tetrahydrofolate -> CO2 + 5,10-Methylenetetrahydrofolate + NADH + Ammonium  (cytosol)
   Genes: WP_028997490.1 and WP_028997491.1 and WP_028999202.1 and WP_051242168.1

10. Methylenetetrahydrofolate dehydrogenase (NADP), EC 1.5.1.5
   5,10-Methylenetetrahydrofolate + NADP+ <-> 5,10-Methenyltetrahydrofolate + NADPH  (cytosol)
   Genes: WP_028998008.1

11. Tetrahydrofolate aminomethyltransferase, EC 2.1.2.10
   H2O + 5,10-Methenyltetrahydrofolate -> 5-Formyltetrahydrofolate + H+  (cytosol)
   Genes: WP_028997608.1

12. Methylenetetrahydrofolate dehydrogenase  NAD, EC 1.5.1.15
   5,10-Methylenetetrahydrofolate + NAD+ -> 5,10-Methenyltetrahydrofolate + NADH  (cytosol)
   Genes: WP_028998059.1

13. 5 10 methylenetetrahydrofolatereductase  NADPH, EC 1.5.1.20
   2 H+ + 5,10-Methylenetetrahydrofolate + NADPH -> 5-Methyltetrahydrofolate + NADP+  (cytosol)
   Genes: WP_028998047.1

Subsystem: Folate Metabolism